Organism: Durio zibethinus
Source: MapMan bin assignment (PLAZA 5.0)

Genes assigned to this bin (3):
- Duzib138G1418
- Duzib138G0282
- Duzib138G1410

MapMan bin: Lipid metabolism > phytosterol biosynthesis > plant sterol pathway > delta7-sterol C-5 desaturase
Identifier: 5.5.1.5
Parent bin: Lipid metabolism > phytosterol biosynthesis > plant sterol pathway
